One subsystem of Path2Models BMID000000142656, a genome-scale metabolic model of Advenella kashmirensis (strain DSM 17095 / LMG 22695 / WT001): 11 reactions and 11 genes.
The model assigns no subsystems; reactions are grouped by the KEGG pathway of their KEGG reaction, so a group may be only a fragment of its pathway. Arrows are two-way because the pipeline did not curate directions.

1. 1-(5-phospho-D-ribosyl)-ATP:diphosphate phospho-alpha-D-ribosyl-transferase, EC 2.4.2.17
   ATP + 5-phosphoribosyl diphosphate <=> diphosphate(3-) + 1-(5-phospho-D-ribosyl)-ATP  (intracellular)
   Genes: TKWG_03155

2. Phosphoribosyl-ATP pyrophosphohydrolase, EC 3.6.1.31
   H(+) + diphosphate(3-) + 1-(5-phosphoribosyl)-5'-AMP <=> 1-(5-phospho-D-ribosyl)-ATP + H2O  (intracellular)
   Genes: TKWG_03195

3. D-erythro-1-(Imidazol-4-yl)glycerol 3-phosphate hydro-lyase, EC 4.2.1.19
   3-(imidazol-4-yl)-2-oxopropyl phosphate(2-) + H2O <=> D-erythro-1-(imidazol-4-yl)glycerol 3-phosphate(2-)  (intracellular)
   Genes: TKWG_03165

4. R04558, EC 2.4.2.-, 4.1.3.-
   H(+) + D-erythro-1-(imidazol-4-yl)glycerol 3-phosphate(2-) + 5-amino-1-(5-phospho-D-ribosyl)imidazole-4-carboxamide(2-) + L-glutamate <=> 5-[(5-phospho-1-deoxy-D-ribulos-1-ylimino)methylamino]-1-(5-phospho-D-ribosyl)imidazole-4-carboxamide + L-glutamine zwitterion  (intracellular)
   Genes: TKWG_03180 or TKWG_03170

5. N-(5'-Phospho-D-ribosylformimino)-5-amino-1- (5''-phospho-D-ribosyl)-4-imidazolecarboxamide ketol-isomerase, EC 5.3.1.16
   1-(5-phospho-D-ribosyl)-5-[(5-phospho-D-ribosylamino)methylideneamino]imidazole-4-carboxamide(4-) <=> 5-[(5-phospho-1-deoxy-D-ribulos-1-ylimino)methylamino]-1-(5-phospho-D-ribosyl)imidazole-4-carboxamide  (intracellular)
   Genes: TKWG_03175

6. 1-(5-phospho-D-ribosyl)-AMP 1,6-hydrolase, EC 3.5.4.19
   1-(5-phospho-D-ribosyl)-5-[(5-phospho-D-ribosylamino)methylideneamino]imidazole-4-carboxamide(4-) <=> 1-(5-phosphoribosyl)-5'-AMP + H2O  (intracellular)
   Genes: TKWG_03190

7. N-Formimino-L-glutamate formiminohydrolase, EC 3.5.3.8
   H2O + N-formimidoyl-L-glutamate(1-) <=> formamide + L-glutamate  (intracellular)
   Genes: TKWG_04680

8. 5-Amino-2-oxopentanoate:2-oxoglutarate aminotransferase, EC 2.6.1.9
   3-(imidazol-4-yl)-2-oxopropyl phosphate(2-) + L-glutamate <=> L-histidinol phosphate(1-) + 2-oxoglutarate  (intracellular)
   Genes: TKWG_10575 or TKWG_13430

9. 5-Formiminotetrahydrofolate:L-glutamate N-formiminotransferase, EC 2.1.2.5, 4.3.1.4
   L-glutamate + 5-formimidoyltetrahydrofolate(2-) <=> N-formimidoyl-L-glutamate(1-) + (6S)-5,6,7,8-tetrahydrofolate  (intracellular)
   Genes: TKWG_04680

10. L-histidinal:NAD+ oxidoreductase, EC 1.1.1.23
   H2O + L-histidinal + NAD(+) <=> 2 H(+) + NADH(2-) + L-histidine zwitterion  (intracellular)
   Genes: TKWG_03160

11. L-Histidinol:NAD+ oxidoreductase, EC 1.1.1.23
   H(+) + NADH(2-) + L-histidinal <=> L-histidinol(1+) + NAD(+)  (intracellular)
   Genes: TKWG_03160

Subsystem: Histidine metabolism